MapMan bin: RNA processing > organelle machinery > RNA modification > C-to-U RNA editing > PPR-type RNA editing factor activities > RNA editing factor (PPME)
Species: Quercus lobata
Database: MapMan bin assignment (PLAZA 5.0)
Identifier: 16.11.3.3.4.58
Parent bin: RNA processing > organelle machinery > RNA modification > C-to-U RNA editing > PPR-type RNA editing factor activities

Genes assigned to this bin (2):
- LOC115967392 (pentatricopeptide repeat-containing protein At3g18020-like)
- LOC115967459 (pentatricopeptide repeat-containing protein At3g18020-like)
